Organism: Brassica rapa
Source: MapMan bin assignment (PLAZA 5.0)

Genes assigned to this bin (2):
- BraA03t10684Z
- BraA10t43397Z

MapMan bin: Coenzyme metabolism > NAD/NADP biosynthesis > nicotinamide/nicotinate mononucleotide adenylyltransferase
Identifier: 7.9.3
Parent bin: Coenzyme metabolism > NAD/NADP biosynthesis
